A KEGG organism pathway
Organism: Caldicellulosiruptor obsidiansis (Prokaryotes > Bacteria > other Bacillota > Caldicellulosiruptor)
Derived from the reference map by orthology, which does not show that the pathway is active here.

Reactions:
beta-Alanine => Pantothenate. ATP + (R)-Pantoate + beta-Alanine <=> AMP + Diphosphate + Pantothenate (R02473, EC 6.3.2.1). Catalysed by pantoate--beta-alanine ligase: COB47_1780.
L-Aspartate => beta-Alanine. L-Aspartate <=> beta-Alanine + CO2 (R00489, EC 4.1.1.11). Catalysed by aspartate 1-decarboxylase: COB47_1779.

The pathway described above: beta-Alanine metabolism - Caldicellulosiruptor obsidiansis
KEGG pathway cob00410
Class: Metabolism > Metabolism of other amino acids
